A KEGG organism pathway
Organism: Nitrospirillum viridazoti (Prokaryotes > Bacteria > Alphaproteobacteria > Nitrospirillum)
Genes are placed on KEGG's reference pathway by orthology. The organism may not use every step.

[Reaction sequence 1 (genes listed for only part of it)]
1. p-Xylene => 4-Methylbenzyl alcohol. Reaction R05288. No gene is listed for this step.
2. 4-Methylbenzyl alcohol => p-Tolualdehyde. 4-Methylbenzyl alcohol + NAD+ <=> p-Tolualdehyde + NADH + H+ (R05282, EC 1.1.1.90). Catalysed by aryl-alcohol dehydrogenase: Y958_29910.
3. p-Tolualdehyde => Toluate. p-Tolualdehyde + NADP+ + H2O <=> Toluate + NADPH + H+ (R05289, EC 1.2.1.28). Catalysed by benzaldehyde dehydrogenase (NAD): Y958_29915.
4. New starting compound: o-Xylene => 2-Methylbenzyl alcohol. Reaction R05442. No gene is listed for this step.
5. 2-Methylbenzyl alcohol => 2-Methylbenzaldehyde. 2-Methylbenzyl alcohol + NAD+ <=> 2-Methylbenzaldehyde + NADH + H+ (R05348, EC 1.1.1.90). Catalysed by aryl-alcohol dehydrogenase: Y958_29910.
6. 2-Methylbenzaldehyde => o-Toluate. 2-Methylbenzaldehyde + NADP+ + H2O <=> o-Toluate + NADPH + H+ (R05663, EC 1.2.1.28). Catalysed by benzaldehyde dehydrogenase (NAD): Y958_29915.
7. New starting compound: m-Xylene => 3-Methylbenzyl alcohol. Reaction R05443. No gene is listed for this step.
8. 3-Methylbenzyl alcohol => 3-Methylbenzaldehyde. 3-Methylbenzyl alcohol + NAD+ <=> 3-Methylbenzaldehyde + NADH + H+ (R05347, EC 1.1.1.90). Catalysed by aryl-alcohol dehydrogenase: Y958_29910.
9. 3-Methylbenzaldehyde => m-Methylbenzoate. 3-Methylbenzaldehyde + NADP+ + H2O <=> m-Methylbenzoate + NADPH + H+ (R05664, EC 1.2.1.28). Catalysed by benzaldehyde dehydrogenase (NAD): Y958_29915.

[Further reactions]
2-Hydroxy-2,4-pentadienoate => 4-Hydroxy-2-oxopentanoate. 2-Hydroxy-2,4-pentadienoate + H2O <=> 4-Hydroxy-2-oxopentanoate (R02601, EC 4.2.1.80). Catalysed by 2-keto-4-pentenoate hydratase: Y958_07585, Y958_15345.
2-Hydroxy-5-methyl-cis,cis-muconate <=> 2-Oxo-5-methyl-cis-muconate (R05389, EC 5.3.2.6). Catalysed by 4-oxalocrotonate tautomerase: Y958_12860, Y958_30420.

This pathway is Xylene degradation - Nitrospirillum viridazoti.
KEGG pathway nao00622
Class: Metabolism > Xenobiotics biodegradation and metabolism
